L-threonine degradation via oxydo-reductase pathway in Neolewinella marina

Class: Amino-acid degradation. Proteins placed by automatic annotation (unreviewed entries).

Sub-pathway: glycine from L-threonine
Step 2 of 2: glycine C-acetyltransferase (EC 2.3.1.29). Genes: kbl (CGL56_13245, A0A2G0CCX7)
  glycine + acetyl-CoA = (2S)-2-amino-3-oxobutanoate + CoA [RHEA:20736]
